Pathway: Virion - Hepatitis viruses - Nicotiana sylvestris (wood tobacco)
KEGG pathway nsy03272
Organism: Nicotiana sylvestris (wood tobacco) (Eukaryotes > Plants > Eudicots > Nightshade family)
The steps and any description are KEGG's general ones. This genome's genes are matched to them by orthology.
Class: Genetic Information Processing > Information processing in viruses

Genes:
* 104210093: uncharacterized protein isoform X1 [K01278; EC 3.4.14.5]
* 104210763: vacuolar-sorting protein BRO1-like [K12200]
* 104236280: vacuolar-sorting protein BRO1-like [K12200]
* 104227518: ESCRT-related protein CHMP1B-like [K12197]
* 104238523: ESCRT-related protein CHMP1B [K12197]
* 104216928: vacuolar protein sorting-associated protein 32 homolog 2 [K12194]
* 104218612: vacuolar protein sorting-associated protein 32 homolog 2 [K12194]
* 104233276: vacuolar protein sorting-associated protein 32 homolog 2-like [K12194]
* 104246185: vacuolar protein sorting-associated protein 32 homolog 2-like [K12194]
* 104211912: uncharacterized protein [K15053]
* 104210802: protein SUPPRESSOR OF K(+) TRANSPORT GROWTH DEFECT 1-like [K12196]
* 104211452: protein SUPPRESSOR OF K(+) TRANSPORT GROWTH DEFECT 1 [K12196]
* 104249804: protein SUPPRESSOR OF K(+) TRANSPORT GROWTH DEFECT 1-like isoform X1 [K12196]
* 104217367: protein ELC-like [K12183]
* 104236812: protein ELC-like [K12183]
* 104246395: protein ELC-like [K12183]
